A KEGG organism pathway
Organism: Niabella ginsenosidivorans (Prokaryotes > Bacteria > Bacteroidota > Niabella)
Projected from a reference pathway through KEGG orthologs, so not all of it need apply to this organism.

Reactions:
Succinate + Quinone => Fumarate + Hydroquinone. Quinone + Succinate <=> Hydroquinone + Fumarate (R02164, EC 1.3.5.1). Catalysed by succinate dehydrogenase flavoprotein subunit: sdhA (A8C56_16825); succinate dehydrogenase iron-sulfur subunit: A8C56_16835; succinate dehydrogenase cytochrome b subunit: A8C56_16820.
Ubiquinone + NADH + H+ => Ubiquinol + NAD+. Ubiquinone + NADH + H+ + 4 H+ <=> Ubiquinol + NAD+ + 4 H+ (R11945, EC 7.1.1.2). Catalysed by NADH-quinone oxidoreductase subunit A: A8C56_16570; NADH-quinone oxidoreductase subunit B: A8C56_16565; NADH-quinone oxidoreductase subunit C: A8C56_16560; NADH-quinone oxidoreductase subunit D: A8C56_16555; NADH-quinone oxidoreductase subunit E: A8C56_16550; NADH-quinone oxidoreductase subunit F: A8C56_16540; NADH-quinone oxidoreductase subunit G: A8C56_16530; NADH-quinone oxidoreductase subunit H: A8C56_16525; NADH-quinone oxidoreductase subunit I: A8C56_16520; NADH-quinone oxidoreductase subunit J: A8C56_16515; NADH-quinone oxidoreductase subunit K: A8C56_16510; NADH-quinone oxidoreductase subunit L: A8C56_16505; NADH-quinone oxidoreductase subunit M: A8C56_16500; NADH-quinone oxidoreductase subunit N: A8C56_16495.

Other genes on the map:
A8C56_19960: NADH dehydrogenase [K03885; EC 1.6.5.9]
A8C56_23110: protoheme IX farnesyltransferase [K02257; EC 2.5.1.141]
A8C56_23115: cytochrome oxidase subunit III [K02276; EC 7.1.1.9]
A8C56_23120: cytochrome c oxidase subunit III [K02276; EC 7.1.1.9]
A8C56_02660: cytochrome c oxidase subunit I [K02274; EC 7.1.1.9]
A8C56_23105: cytochrome c oxidase subunit I [K02274; EC 7.1.1.9]
A8C56_23100: cytochrome C oxidase subunit II [K02275; EC 7.1.1.9]
A8C56_19570: cytochrome C oxidase assembly protein [K02259; EC 1.17.99.9]
A8C56_14455: cytochrome oxidase subunit I [K00404; EC 7.1.1.9]
A8C56_14460: cytochrome-c oxidase [K00405]
A8C56_10340: cytochrome C oxidase Cbb3 [K15862; EC 7.1.1.9]
A8C56_10330: hypothetical protein [K00406]
A8C56_15320: cytochrome BD ubiquinol oxidase subunit I [K00425; EC 7.1.1.7]
A8C56_15325: cytochrome D ubiquinol oxidase subunit II [K00426; EC 7.1.1.7]
A8C56_08610: cytochrome c class I [K08738]
A8C56_20305: F0F1 ATP synthase subunit alpha [K02111; EC 7.1.2.2, 7.2.2.1]
A8C56_15635: F0F1 ATP synthase subunit beta [K02112; EC 7.1.2.2, 7.2.2.1]
A8C56_15470: ATP synthase F1 subunit gamma [K02115]
A8C56_23295: ATP synthase F1 subunit delta [K02113]
A8C56_15630: hypothetical protein [K02114]
A8C56_23310: ATP synthase F0 subunit A [K02108]
A8C56_23300: ATP synthase F0 subunit B [K02109]
A8C56_23305: ATP synthase F0 subunit C [K02110]
A8C56_17030: inorganic pyrophosphatase [K01507; EC 3.6.1.1]
A8C56_13800: hypothetical protein [K01507; EC 3.6.1.1]
A8C56_06930: polyphosphate kinase 1 [K00937; EC 2.7.4.1]
A8C56_23030: polyphosphate kinase 1 [K00937; EC 2.7.4.1]

The pathway described above: Oxidative phosphorylation - Niabella ginsenosidivorans
KEGG pathway nia00190
Class: Metabolism > Energy metabolism

Modules complete in this genome:
NADH:quinone oxidoreductase, prokaryotes (M00144)
Cytochrome c oxidase, prokaryotes (M00155)
F-type ATPase, prokaryotes and chloroplasts (M00157)
